lipoate salvage I

Organism: Streptococcus pneumoniae D39
Source: SPNE373153Cyc 17.0 (computationally predicted pathway/genome database)

Reaction steps:
1. H+ + (R)-lipoate + ATP => lipoyl-adenylate + diphosphate (EC 2.7.7.63; RXN-8654)
   enzyme: lipoate-protein ligase, encoded by SPD_1024; located in cytoplasm
2. lipoyl-adenylate + a [lipoyl-carrier protein]-L-lysine => a [lipoyl-carrier protein] N6-lipoyl-L-lysine + AMP (EC 2.7.7.63; RXN-8655)
   enzyme: lipoate-protein ligase, encoded by SPD_1024; located in cytoplasm

Genes (1): SPD_1024

Identifier: PWY0-522
Pathway class: Lipoate Biosynthesis
Evidence: computational
